Pathway: Valine, leucine and isoleucine degradation - Microbacterium oxydans
KEGG pathway moy00280
Organism: Microbacterium oxydans (Prokaryotes > Bacteria > Actinomycetota > Microbacterium)
The steps and any description are KEGG's general ones. This genome's genes are matched to them by orthology.
Class: Metabolism > Amino acid metabolism

## Leucine degradation, leucine => acetoacetate + acetyl-CoA (module M00036, partly present)
Step 1: L-Leucine <=> 4-Methyl-2-oxopentanoate. L-Leucine + 2-Oxoglutarate <=> 4-Methyl-2-oxopentanoate + L-Glutamate (R01090, EC 2.6.1.42). Catalysed by branched-chain amino acid aminotransferase: ilvE (CVS54_02080).
Step 2: 4-Methyl-2-oxopentanoate + Enzyme N6-(lipoyl)lysine => [Dihydrolipoyllysine-residue (2-methylpropanoyl)transferase] S-(3-methylbutanoyl)dihydrolipoyllysine. 4-Methyl-2-oxopentanoate + Thiamin diphosphate <=> 3-Methyl-1-hydroxybutyl-ThPP + CO2 (R07601, EC 1.2.4.4). Catalysed by 2-oxoisovalerate dehydrogenase E1 component subunit alpha: bkdA_1 (CVS54_01145), bkdA_2 (CVS54_01939), bkdA_3 (CVS54_03592); 2-oxoisovalerate dehydrogenase E1 component subunit beta: bkdB_1 (CVS54_01144), bkdB_2 (CVS54_01938), bkdB_3 (CVS54_03591). Then: 3-Methyl-1-hydroxybutyl-ThPP + Enzyme N6-(lipoyl)lysine <=> [Dihydrolipoyllysine-residue (2-methylpropanoyl)transferase] S-(3-methylbutanoyl)dihydrolipoyllysine + Thiamin diphosphate (R07602, EC 1.2.4.4). Catalysed by 2-oxoisovalerate dehydrogenase E1 component subunit alpha: bkdA_1, bkdA_2, bkdA_3; 2-oxoisovalerate dehydrogenase E1 component subunit beta: bkdB_1, bkdB_2, bkdB_3.
Step 3: [Dihydrolipoyllysine-residue (2-methylpropanoyl)transferase] S-(3-methylbutanoyl)dihydrolipoyllysine => 3-Methylbutanoyl-CoA + Enzyme N6-(dihydrolipoyl)lysine. 3-Methylbutanoyl-CoA + Enzyme N6-(dihydrolipoyl)lysine <=> CoA + [Dihydrolipoyllysine-residue (2-methylpropanoyl)transferase] S-(3-methylbutanoyl)dihydrolipoyllysine (R04097, EC 2.3.1.168). Catalysed by 2-oxoisovalerate dehydrogenase E2 component (dihydrolipoyl transacylase): bkdC (CVS54_01143), pdhC_1 (CVS54_01937), pdhC_2 (CVS54_03590).
Step 4: Enzyme N6-(dihydrolipoyl)lysine => Enzyme N6-(lipoyl)lysine. Enzyme N6-(dihydrolipoyl)lysine + NAD+ <=> Enzyme N6-(lipoyl)lysine + NADH + H+ (R07618, EC 1.8.1.4). Catalysed by dihydrolipoyl dehydrogenase: lpdC (CVS54_01462), pdhD (CVS54_01765).
Step 5: From the product of step 3: 3-Methylbutanoyl-CoA => 3-Methylcrotonyl-CoA. 3-Methylbutanoyl-CoA + FAD <=> 3-Methylcrotonyl-CoA + FADH2 (R04095, EC 1.3.8.7). Catalysed by acyl-CoA dehydrogenase: mmgC_1 (CVS54_00585).
Step 6: 3-Methylcrotonyl-CoA => 3-Methylglutaconyl-CoA. ATP + 3-Methylcrotonyl-CoA + HCO3- <=> ADP + Orthophosphate + 3-Methylglutaconyl-CoA (R04138, EC 6.4.1.4). Catalysed by 3-methylcrotonyl-CoA carboxylase alpha subunit: accA1_2 (CVS54_01934); 3-methylcrotonyl-CoA carboxylase beta subunit: CVS54_01935.
Step 7: 3-Methylglutaconyl-CoA <=> (S)-3-Hydroxy-3-methylglutaryl-CoA. Reaction R02085. No gene is listed for this step.
Step 8: (S)-3-Hydroxy-3-methylglutaryl-CoA => Acetoacetate. Reaction R01360. No gene is listed for this step.

## Further reactions
- Propanoyl-CoA => (S)-Methylmalonyl-CoA. ATP + Propanoyl-CoA + HCO3- <=> ADP + Orthophosphate + (S)-Methylmalonyl-CoA (R01859, EC 6.4.1.3). Catalysed by acetyl-CoA/propionyl-CoA/long-chain acyl-CoA carboxylase, biotin carboxylase, biotin carboxyl carrier protein: accC_1 (CVS54_00513), accC_2 (CVS54_01254); propionyl-CoA/long-chain acyl-CoA carboxylase carboxyl transferase subunit: accD5 (CVS54_01262).
- 3-Methyl-2-oxobutanoic acid + Thiamin diphosphate => 2-Methyl-1-hydroxypropyl-ThPP. 3-Methyl-2-oxobutanoic acid + Thiamin diphosphate <=> 2-Methyl-1-hydroxypropyl-ThPP + CO2 (R07599, EC 1.2.4.4). Catalysed by 2-oxoisovalerate dehydrogenase E1 component subunit alpha: bkdA_1, bkdA_2, bkdA_3; 2-oxoisovalerate dehydrogenase E1 component subunit beta: bkdB_1, bkdB_2, bkdB_3.
- 2-Methyl-1-hydroxypropyl-ThPP + Enzyme N6-(lipoyl)lysine <=> [Dihydrolipoyllysine-residue (2-methylpropanoyl)transferase] S-(2-methylpropanoyl)dihydrolipoyllysine + Thiamin diphosphate (R07600, EC 1.2.4.4). Catalysed by 2-oxoisovalerate dehydrogenase E1 component subunit alpha: bkdA_1, bkdA_2, bkdA_3; 2-oxoisovalerate dehydrogenase E1 component subunit beta: bkdB_1, bkdB_2, bkdB_3.
- (S)-3-Methyl-2-oxopentanoic acid + Thiamin diphosphate => 2-Methyl-1-hydroxybutyl-ThPP. (S)-3-Methyl-2-oxopentanoic acid + Thiamin diphosphate <=> 2-Methyl-1-hydroxybutyl-ThPP + CO2 (R07603, EC 1.2.4.4). Catalysed by 2-oxoisovalerate dehydrogenase E1 component subunit alpha: bkdA_1, bkdA_2, bkdA_3; 2-oxoisovalerate dehydrogenase E1 component subunit beta: bkdB_1, bkdB_2, bkdB_3.
- Enzyme N6-(lipoyl)lysine + 2-Methyl-1-hydroxybutyl-ThPP => [Dihydrolipoyllysine-residue (2-methylpropanoyl)transferase] S-(2-methylbutanoyl)dihydrolipoyllysine + Thiamin diphosphate. 2-Methyl-1-hydroxybutyl-ThPP + Enzyme N6-(lipoyl)lysine <=> [Dihydrolipoyllysine-residue (2-methylpropanoyl)transferase] S-(2-methylbutanoyl)dihydrolipoyllysine + Thiamin diphosphate (R07604, EC 1.2.4.4). Catalysed by 2-oxoisovalerate dehydrogenase E1 component subunit alpha: bkdA_1, bkdA_2, bkdA_3; 2-oxoisovalerate dehydrogenase E1 component subunit beta: bkdB_1, bkdB_2, bkdB_3.
- [Dihydrolipoyllysine-residue (2-methylpropanoyl)transferase] S-(2-methylbutanoyl)dihydrolipoyllysine => (S)-2-Methylbutanoyl-CoA + Enzyme N6-(dihydrolipoyl)lysine. (S)-2-Methylbutanoyl-CoA + Enzyme N6-(dihydrolipoyl)lysine <=> CoA + [Dihydrolipoyllysine-residue (2-methylpropanoyl)transferase] S-(2-methylbutanoyl)dihydrolipoyllysine (R03174, EC 2.3.1.168). Catalysed by 2-oxoisovalerate dehydrogenase E2 component (dihydrolipoyl transacylase): bkdC, pdhC_1, pdhC_2.
- (S)-2-Methylbutanoyl-CoA => 2-Methylbut-2-enoyl-CoA. (S)-2-Methylbutanoyl-CoA + Acceptor <=> 2-Methylbut-2-enoyl-CoA + Reduced acceptor (R03172, EC 1.3.8.5, 1.3.8.7). Catalysed by acyl-CoA dehydrogenase: mmgC_1; short-chain 2-methylacyl-CoA dehydrogenase: acdA (CVS54_01933).
- 2-Methylbut-2-enoyl-CoA => (2S,3S)-3-Hydroxy-2-methylbutanoyl-CoA. (2S,3S)-3-Hydroxy-2-methylbutanoyl-CoA <=> 2-Methylbut-2-enoyl-CoA + H2O (R04204, EC 4.2.1.17). Catalysed by enoyl-CoA hydratase: echA8 (CVS54_03305).
- 2-Methylacetoacetyl-CoA => Propanoyl-CoA + Acetyl-CoA. Propanoyl-CoA + Acetyl-CoA <=> CoA + 2-Methylacetoacetyl-CoA (R00927, EC 2.3.1.16). Catalysed by acetyl-CoA acyltransferase: fadA (CVS54_01793), fadA5 (CVS54_03297).
- Acetyl-CoA <=> Acetoacetyl-CoA. 2 Acetyl-CoA <=> CoA + Acetoacetyl-CoA (R00238, EC 2.3.1.16, 2.3.1.9). Catalysed by acetyl-CoA C-acetyltransferase: fadA5, CVS54_02106; acetyl-CoA acyltransferase: fadA, fadA5.
- [Dihydrolipoyllysine-residue (2-methylpropanoyl)transferase] S-(2-methylpropanoyl)dihydrolipoyllysine => 2-Methylpropanoyl-CoA + Enzyme N6-(dihydrolipoyl)lysine. 2-Methylpropanoyl-CoA + Enzyme N6-(dihydrolipoyl)lysine <=> CoA + [Dihydrolipoyllysine-residue (2-methylpropanoyl)transferase] S-(2-methylpropanoyl)dihydrolipoyllysine (R02662, EC 2.3.1.168). Catalysed by 2-oxoisovalerate dehydrogenase E2 component (dihydrolipoyl transacylase): bkdC, pdhC_1, pdhC_2.
- 2-Methylpropanoyl-CoA => 2-Methylprop-2-enoyl-CoA. 2-Methylpropanoyl-CoA + Acceptor <=> 2-Methylprop-2-enoyl-CoA + Reduced acceptor (R02661, EC 1.3.8.5, 1.3.8.7). Catalysed by acyl-CoA dehydrogenase: mmgC_1; short-chain 2-methylacyl-CoA dehydrogenase: acdA.
- 2-Methylprop-2-enoyl-CoA => (S)-3-Hydroxyisobutyryl-CoA. 2-Methylprop-2-enoyl-CoA + H2O <=> (S)-3-Hydroxyisobutyryl-CoA (R04224, EC 4.2.1.17). Catalysed by enoyl-CoA hydratase: echA8.
- (S)-3-Hydroxyisobutyrate <=> (S)-Methylmalonate semialdehyde. (S)-3-Hydroxyisobutyrate + NAD+ <=> (S)-Methylmalonate semialdehyde + NADH + H+ (R05066, EC 1.1.1.31). Catalysed by 3-hydroxyisobutyrate dehydrogenase: hgd (CVS54_02582), mmsB (CVS54_03306).
- (S)-Methylmalonate semialdehyde => Methylmalonate. (S)-Methylmalonate semialdehyde + NAD+ + H2O <=> Methylmalonate + NADH + H+ (R03869, EC 1.2.1.3). Catalysed by aldehyde dehydrogenase (NAD+): aldA (CVS54_01565).
- 3-Methylcrotonyl-CoA <=> 3-Hydroxyisovaleryl-CoA. 3-Hydroxyisovaleryl-CoA <=> 3-Methylcrotonyl-CoA + H2O (R04137, EC 4.2.1.17). Catalysed by enoyl-CoA hydratase: echA8.
- Acetoacetate <=> Acetoacetyl-CoA. Succinyl-CoA + Acetoacetate <=> Succinate + Acetoacetyl-CoA (R00410, EC 2.8.3.5). Catalysed by 3-oxoacid CoA-transferase subunit A: scoA (CVS54_02108); 3-oxoacid CoA-transferase subunit B: scoB (CVS54_02107).
- L-Valine <=> 3-Methyl-2-oxobutanoic acid. L-Valine + 2-Oxoglutarate <=> 3-Methyl-2-oxobutanoic acid + L-Glutamate (R01214, EC 2.6.1.42). Catalysed by branched-chain amino acid aminotransferase: ilvE.
- 2-Methyl-3-oxopropanoate => Propanoyl-CoA. 2-Methyl-3-oxopropanoate + CoA + NAD+ <=> Propanoyl-CoA + CO2 + NADH + H+ (R00922, EC 1.2.1.27). Catalysed by malonate-semialdehyde dehydrogenase (acetylating) / methylmalonate-semialdehyde dehydrogenase: bauC_1 (CVS54_02725), bauC_2 (CVS54_03308).
- L-Isoleucine <=> (S)-3-Methyl-2-oxopentanoic acid. L-Isoleucine + 2-Oxoglutarate <=> (S)-3-Methyl-2-oxopentanoic acid + L-Glutamate (R02199, EC 2.6.1.42). Catalysed by branched-chain amino acid aminotransferase: ilvE.
- L-3-Aminoisobutanoate <=> (S)-Methylmalonate semialdehyde. L-3-Aminoisobutanoate + 2-Oxoglutarate <=> (S)-Methylmalonate semialdehyde + L-Glutamate (R04188, EC 2.6.1.22). Catalysed by 4-aminobutyrate aminotransferase / (S)-3-amino-2-methylpropionate transaminase / 5-aminovalerate transaminase: gabT_1 (CVS54_02950), gabT_2 (CVS54_03157).
